Biotin biosynthesis in Cobetia crustatorum

Class: Cofactor biosynthesis. Proteins placed by automatic annotation (unreviewed entries).

Sub-pathway: 7,8-diaminononanoate from 8-amino-7-oxononanoate (SAM route)
Step 1 of 1: adenosylmethionine--8-amino-7-oxononanoate transaminase (EC 2.6.1.62). Genes: bioA (FQP86_08705, A0A558HNH6)
  (8S)-8-amino-7-oxononanoate + S-adenosyl-L-methionine = S-adenosyl-4-methylsulfanyl-2-oxobutanoate + (7R,8S)-7,8-diammoniononanoate [RHEA:16861]

Sub-pathway: biotin from 7,8-diaminononanoate
Step 1 of 2: dethiobiotin synthase (EC 6.3.3.3). Genes: bioD (FQP86_01880, A0A558HXJ3)
  (7R,8S)-7,8-diammoniononanoate + CO2 + ATP = (4R,5S)-dethiobiotin + ADP + phosphate + 3 H(+) [RHEA:15805]
Step 2 of 2: biotin synthase (EC 2.8.1.6). Genes: bioB (FQP86_01860, A0A558HXL8)
  (4R,5S)-dethiobiotin + (sulfur carrier)-SH + 2 reduced [2Fe-2S]-[ferredoxin] + 2 S-adenosyl-L-methionine = (sulfur carrier)-H + biotin + 2 5'-deoxyadenosine + 2 L-methionine + 2 oxidized [2Fe-2S]-[ferredoxin] [RHEA:22060]

Not placed at a step:
Member: malonyl-[acyl-carrier protein] O-methyltransferase (EC 2.1.1.197). Genes: bioC (FQP86_01875, A0A558HXH6)
  malonyl-[ACP] + S-adenosyl-L-methionine = malonyl-[ACP] methyl ester + S-adenosyl-L-homocysteine [RHEA:17105]
